Clusters of the STRING functional association network
Organism: Vibrio alginolyticus

UDP-glucose metabolic process, and UDP binding domain: ANP63468.1, ANP63469.1, ANP63488.1, gtaB_1, galU, ANP67155.1
Lipopolysaccharide biosynthesis, and Lipopolysaccharide core region metabolic process: hldE, ANP63680.1, diaA, ANP63682.1, lpoA, rsmI, lpxC, gmhB, kdsA, ANP64166.1, msbA, lpxK, ANP64170.1, kdsB, lpxH, lpxL, gmhA, lpxB, lpxA, lpxD, lpxL-2, ANP65873.1, lpxL-3, ANP66383.1, ANP66534.1, ANP66384.1, kdkA, ANP66392.1, ANP66393.1, ANP66394.1, ANP66395.1, lpxM, hldD, ANP66398.1, ANP66399.1, ANP66400.1, ANP66401.1
Lipopolysaccharide biosynthesis, and Lipopolysaccharide core region metabolic process: hldE, lpxC, gmhB, kdsA, ANP64166.1, msbA, lpxK, ANP64170.1, kdsB, lpxH, lpxL, gmhA, lpxB, lpxA, lpxD, lpxL-2, ANP65873.1, lpxL-3, ANP66383.1, ANP66534.1, ANP66384.1, kdkA, ANP66392.1, ANP66393.1, ANP66394.1, ANP66395.1, lpxM, hldD, ANP66398.1, ANP66399.1, ANP66400.1, ANP66401.1
Lipopolysaccharide biosynthesis, and Lipopolysaccharide core region metabolic process: hldE, lpxC, gmhB, kdsA, lpxK, kdsB, lpxH, lpxL, gmhA, lpxB, lpxA, lpxD, lpxL-2, ANP65873.1, lpxL-3, ANP66383.1, ANP66534.1, ANP66384.1, kdkA, ANP66393.1, ANP66394.1, lpxM, hldD
Lipid A biosynthesis, and Lipopolysaccharide biosynthesis: lpxC, kdsA, lpxK, kdsB, lpxH, lpxB, lpxA, lpxD, ANP65873.1, ANP66393.1
Lipopolysaccharide biosynthesis, and SIS domain: kdsA, lpxK, kdsB, ANP65873.1, ANP66393.1
Mixed, incl. Protein folding, and Band 7 domain: hslU, hslV, clpB_1, grpE, dnaK, dnaJ, ANP64011.1, ANP64012.1, ANP64013.1, htpG, clpP, clpX, lon_1, clpS, clpA, ANP64483.1, ANP64709.1, ANP64710.1, ANP64711.1, hflB, rrmJ, hflC, hflK_3, hflX, miaA, ANP66040.1, groEL, groES, ANP66054.1, ibpA, hslO, hslR, groES-2, groEL-2, ANP66962.1, ANP66963.1, ANP67143.1, ANP67320.1
Mixed, incl. ATP-dependent protein folding chaperone, and Stress response: hslU, hslV, clpB_1, grpE, dnaK, dnaJ, ANP64013.1, htpG, clpP, clpX, lon_1, clpS, clpA, ANP64483.1, ANP64709.1, ANP64710.1, ANP64711.1, groEL, groES, ANP66054.1, ibpA, hslO, hslR, groES-2, groEL-2, ANP67143.1, ANP67320.1
ADP-L-glycero-beta-D-manno-heptose metabolic process, and GmhA/DiaA: hldE, gmhB, gmhA, ANP66394.1, hldD
Extracellular polysaccharide metabolic process, and Polysaccharide transport: ANP66392.1, ANP66395.1, ANP66398.1, ANP66399.1, ANP66400.1, ANP66401.1
ATP-dependent protein folding chaperone, and Stress response: hslU, hslV, clpB_1, grpE, dnaK, dnaJ, htpG, clpP, clpX, lon_1, clpS, clpA, ANP64483.1, ANP64709.1, groEL, groES, ibpA, groES-2, groEL-2, ANP67143.1, ANP67320.1
Mixed, incl. GmhA/DiaA, and BON domain: ANP63680.1, diaA, ANP63682.1, lpoA, rsmI
Mostly uncharacterized, incl. Pseudouridine synthase, RluA-like, conserved site, and Carboxypeptidase activity: ANP63592.1, ANP63593.1, ANP63594.1, ANP64349.1, ANP66449.1, ANP64422.1, ANP64423.1, ANP65381.1, spxA, dapE, ANP65384.1, ANP65385.1, ANP65437.1, ANP66492.1, ANP65438.1, ANP65439.1, ANP65459.1, ANP66321.1, ANP66322.1, dtd, yjcF_1, ANP67567.1, ANP67568.1
Mostly uncharacterized, incl. Pseudouridine synthase, RluA-like, conserved site, and ArsC family: ANP63592.1, ANP63593.1, ANP63594.1, ANP64349.1, ANP66449.1, ANP64422.1, ANP64423.1, ANP65381.1, spxA, dapE, ANP65384.1, ANP65385.1, ANP65437.1, ANP66492.1, ANP65438.1, ANP65439.1, ANP65459.1
Mixed, incl. Methyltransferase domain, and Betaine-homocysteine S-methyltransferase activity: ANP64349.1, ANP65437.1, ANP66492.1, ANP65438.1, ANP65439.1, ANP65459.1
ATP-dependent protein folding chaperone, and Stress response: hslU, hslV, clpB_1, grpE, dnaK, dnaJ, htpG, lon_1, ANP64483.1, ANP64709.1, groEL, groES, ibpA, groES-2, groEL-2
Mixed, incl. ArsC family, and Cobalt ion binding: ANP65381.1, spxA, dapE, ANP65384.1, ANP65385.1
ATP-dependent protein folding chaperone, and Proteasome complex: hslU, hslV, grpE, dnaK, dnaJ, lon_1, groEL, groES, groES-2, groEL-2
Mixed, incl. Peptidase M14, carboxypeptidase A, and UDP-N-acetylglucosamine metabolic process: ANP66321.1, ANP66322.1, dtd, yjcF_1, ANP67567.1, ANP67568.1
ATP-dependent protein folding chaperone, and Heat shock protein binding: grpE, dnaK, dnaJ, groEL, groES
Flagellar assembly: ANP63986.1, flgB, flgC_1, flgD_1, flgE_1, ANP63993.1, flgG, flgH, flgI, ANP63997.1, flgK, flgL, flhA, flhB, ANP65354.1, fliQ, fliP, ANP65357.1, fliN, fliM, fliL, ANP65361.1, ANP65363.1, fliI-2, ANP65365.1, fliG_1, ANP65367.1, fliE, fliS, fliD, ANP66091.1, ANP66639.1, flgB-2, flgC_2, flgD, flgE, flgF, flgG-2, flgH-2, flgI_2, ANP66648.1, flgK_2, flgL_2, rcsC_2, fliI-3, fliH_2, fliG, ANP67708.1, fliE-2, ANP67712.1, fliN_2, fliP-2, fliQ-2, fliR, flhB_2, flhA_2, ANP67722.1, ANP67723.1, ANP67725.1, lafL
Flagellar assembly: ANP63986.1, flgB, flgC_1, flgD_1, flgE_1, ANP63993.1, flgG, flgH, flgI, ANP63997.1, flgK, flgL, flhA, flhB, ANP65354.1, fliQ, fliP, ANP65357.1, fliN, fliM, fliL, ANP65361.1, ANP65363.1, fliI-2, ANP65365.1, fliG_1, ANP65367.1, fliE, fliS, fliD, ANP66091.1, ANP66639.1, flgB-2, flgC_2, flgD, flgE, flgF, flgG-2, flgH-2, flgI_2, ANP66648.1, flgK_2, flgL_2, fliI-3, fliH_2, fliG, ANP67708.1, fliE-2, fliN_2, fliP-2, fliQ-2, fliR, flhB_2, flhA_2
Flagellar assembly: flgB, flgC_1, flgD_1, flgE_1, ANP63993.1, flgG, flgH, flgI, ANP63997.1, flgK, flgL, flhA, flhB, ANP65354.1, fliQ, fliP, ANP65357.1, fliN, fliM, fliG_1, ANP65367.1, fliE, fliS, fliD, flgB-2, flgC_2, flgD, flgE, flgF, flgG-2, flgH-2, flgI_2, flgK_2, flgL_2, fliI-3, fliH_2, fliG, ANP67708.1, fliE-2, fliN_2, fliP-2, fliQ-2, fliR, flhB_2, flhA_2
Bacterial-type flagellum basal body, rod, and FlgD Tudor-like domain: flgB, flgC_1, flgD_1, flgE_1, ANP63993.1, flgG, flgH, flgI, ANP63997.1, ANP65367.1, fliE, flgB-2, flgC_2, flgD, flgE, flgF, flgG-2, flgH-2, flgI_2, flgK_2, flgL_2
Flagellar basal body rod protein, N-terminal, and Bacterial-type flagellum basal body, distal rod: flgC_1, flgB-2, flgC_2, flgD, flgE, flgF, flgG-2, flgH-2, flgI_2, flgK_2, flgL_2
Bacterial-type flagellum basal body, rod: flgC_1, flgB-2, flgF, flgG-2, flgH-2, flgI_2
Bacterial-type flagellum basal body, rod, and Rod binding protein: flgB, flgD_1, flgE_1, ANP63993.1, flgG, flgH, flgI, ANP63997.1, ANP65367.1, fliE
Bacterial-type flagellum basal body, distal rod, and Rod binding protein: ANP63993.1, flgG, flgH, flgI, ANP63997.1
Bacterial-type flagellum basal body, and Bacterial flagellum protein export: flhA, flhB, ANP65354.1, fliQ, fliP, ANP65357.1, fliN, fliM, fliG_1, fliI-3, fliH_2, fliG, ANP67708.1, fliE-2, fliN_2, fliP-2, fliQ-2, fliR, flhB_2, flhA_2
Mixed, incl. Bacterial flagellum protein export, and Flagellar biosynthesis protein FliR: flhA, flhB, ANP65354.1, fliQ, fliP, ANP65357.1, fliM, fliG, fliN_2, fliP-2, fliQ-2, fliR, flhB_2, flhA_2
Bacterial flagellum protein export, and Flagellar biosynthesis protein FliR: fliP-2, fliQ-2, fliR, flhB_2, flhA_2
Bacterial flagellum protein export, and Flagellar biosynthesis protein FliR: flhA, flhB, ANP65354.1, fliQ, fliP
SAF domain, and Flagellar basal body-associated protein FliL: ANP63986.1, fliL, ANP65361.1, ANP66091.1, ANP66639.1, ANP66648.1
Mixed, incl. Bacterial-type flagellum hook, and Flagellar protein FliS: rcsC_2, ANP67712.1, ANP67722.1, ANP67723.1, ANP67725.1, lafL
Anti-sigma-28 factor, FlgM, and RNA polymerase sigma factor, FliA/WhiG: flgM, fliA, ANP66637.1, flgM-2, lafS
Bacterial chemotaxis: cheV_1, cheR2, ANP64151.1, ANP64336.1, ANP64345.1, ANP66464.1, ANP65057.1, ANP65066.1, cheV_2, ANP65285.1, cheW, ANP65344.1, cheB1, ANP65347.1, ANP65348.1, ANP65349.1, ANP65813.1, ANP66376.1, ANP66845.1, ANP66852.1, cheV_4, ANP67115.1, ANP67254.1, ANP67364.1, ANP67393.1, ANP67427.1, ANP67475.1, ANP67544.1, ANP67628.1, ANP67640.1, ANP67924.1
Bacterial chemotaxis: cheV_1, cheR2, ANP64151.1, ANP64336.1, ANP66464.1, ANP65057.1, cheV_2, ANP65285.1, cheW, ANP65344.1, cheB1, ANP65347.1, ANP65348.1, ANP65349.1, ANP65813.1, ANP66376.1, ANP66845.1, ANP66852.1, cheV_4, ANP67364.1, ANP67393.1, ANP67427.1, ANP67475.1, ANP67544.1, ANP67628.1, ANP67640.1
Bacterial chemotaxis: cheV_1, cheR2, ANP64336.1, ANP66464.1, ANP65057.1, cheV_2, ANP65285.1, cheW, ANP65344.1, cheB1, ANP65347.1, ANP65348.1, ANP65349.1, ANP66376.1, ANP66845.1, ANP66852.1, cheV_4, ANP67364.1, ANP67393.1, ANP67544.1, ANP67628.1
Mixed, incl. CheW-like domain, and Protein methylesterase activity: cheV_1, cheR2, ANP64336.1, ANP66464.1, cheV_2, cheW, ANP65344.1, cheB1, ANP65347.1, ANP65348.1, ANP65349.1, ANP66852.1, cheV_4, ANP67364.1, ANP67393.1, ANP67544.1
CheW-like domain, and Chemotaxis: cheV_1, cheR2, cheV_2, cheW, ANP65344.1, cheB1, ANP65347.1, ANP65348.1, ANP65349.1, ANP66852.1, ANP67364.1
